A KEGG organism pathway
Organism: Echinops telfairi (small Madagascar hedgehog) (Eukaryotes > Animals > Mammals > other Eutheria)
The steps and any description are KEGG's general ones. This genome's genes are matched to them by orthology.

## Interactions and regulation (reference wiring, genes placed by orthology)
- Key: -> activation, -| inhibition, => induced expression, =| repressed expression, --- binding, -+- dissociation, ..> indirect effect, -/- lost interaction, ... state change.
- Calcium cation -> TRPC1
- Serotonin -> HTR2A/HTR2B/HTR2C
- HTR2A/HTR2B/HTR2C -> 101637893 [GNAQ]
- 101637893 [GNAQ] -> PLCB1 group (PLCB1, PLCB3, PLCB4, 101650582 [PLCB])
- PLCB1 group -> D-myo-Inositol 1,4,5-trisphosphate
- D-myo-Inositol 1,4,5-trisphosphate -> ITPR1/ITPR2/ITPR3
- Serotonin -> HTR3B/101648712 [HTR3]; HTR4/HTR6/HTR7; HTR1E group (HTR1E, HTR1D, HTR1B, HTR1F, HTR1A); HTR5A
- HTR2A/HTR2B/HTR2C -> CACNA1C group (CACNA1C, CACNA1D, CACNA1F, CACNA1S)
- 101637893 [GNAQ] -> PLA2G4E group (PLA2G4E, PLA2G4D, PLA2G4F, PLA2G4A)
- HTR5A -> GNAI2 group (GNAI2, GNAI3, GNAI1, GNAO1, GNB1, GNB2, GNB3, GNB4, GNB5, GNG2, GNG3, GNG4, GNG7, GNG8, GNG10, GNG11, GNG14, GNG12, GNG13, GNGT1, GNGT2, 101659312 [GNG5], 101661086 [GNG5], 115868780 [GNG5], 115869401 [GNG5], 115869664 [GNG5], 115869972 [GNG5], 115871023 [GNG5], 115872076 [GNG5], 115873712 [GNG5], 115868657 [GNG8], 115872073 [GNG12])
- GNAI2 group -> PLCB1 group; KCNJ3/KCNJ6/KCNJ5
- GNAI2 group -| CACNA1A/CACNA1B; ADCY5
- HTR1E group -> GNAI2 group
- HTR4/HTR6/HTR7 -> 101650626 [GNAS]/101654894 [GNAS]
- 101650626 [GNAS]/101654894 [GNAS] -> ADCY5
- Diacylglycerol -> PRKCA/PRKCB/PRKCG
- Calcium cation -> PRKCA/PRKCB/PRKCG
- PTGS1/PTGS2 -| ADCY5 (indirect effect)
- PRKCA/PRKCB/PRKCG -| CASP3
- Calcium cation -> HRAS group (HRAS, KRAS, NRAS, 101649328 [NRAS]); DUSP1 (indirect effect)
- DUSP1 -| MAPK3/MAPK1 (dephosphorylation)
- MAPK3/MAPK1 -> PRKCA/PRKCB/PRKCG
- HRAS group -> ARAF/BRAF/RAF1
- ARAF/BRAF/RAF1 -> MAP2K1
- MAP2K1 -> MAPK3/MAPK1 (phosphorylation)
- RAPGEF3 -> 3',5'-Cyclic AMP
- 3',5'-Cyclic AMP -> PRKACA/PRKACB

## Genes
- MAOB (101652656): amine oxidase [flavin-containing] B [K00274; EC 1.4.3.4]
- MAOA (101652973): amine oxidase [flavin-containing] A [K00274; EC 1.4.3.4]
- ALOX12 (101643858): polyunsaturated fatty acid lipoxygenase ALOX12 [K00458; EC 1.13.11.31]
- 101649462: LOW QUALITY PROTEIN: polyunsaturated fatty acid lipoxygenase ALOX15 [K00460; EC 1.13.11.33]
- 101654335: polyunsaturated fatty acid lipoxygenase ALOX15-like [K00460; EC 1.13.11.33]
- ALOX5 (101653110): polyunsaturated fatty acid 5-lipoxygenase [K00461; EC 1.13.11.34]
- TPH2 (101652906): tryptophan 5-hydroxylase 2 isoform X1 [K00502; EC 1.14.16.4]
- TPH1 (101664474): tryptophan 5-hydroxylase 1 [K00502; EC 1.14.16.4]
- PTGS1 (101654223): prostaglandin G/H synthase 1 [K00509; EC 1.14.99.1]
- DDC (101661104): aromatic-L-amino-acid decarboxylase [K01593; EC 4.1.1.28, 4.1.1.105]
- CASP3 (101643856): caspase-3 isoform X1 [K02187; EC 3.4.22.56]
- PRKCA (101638289): protein kinase C alpha type [K02677; EC 2.7.11.13]
- HRAS (101663997): GTPase HRas isoform X1 [K02833]
- HTR1E (101640715): 5-hydroxytryptamine receptor 1 [K04153]
- HTR1D (101645091): 5-hydroxytryptamine receptor 1 [K04153]
- HTR1B (101651097): 5-hydroxytryptamine receptor 1 [K04153]
- HTR1F (101661096): 5-hydroxytryptamine receptor 1 [K04153]
- HTR1A (101663198): 5-hydroxytryptamine receptor 1 [K04153]
- HTR2A (101647368): 5-hydroxytryptamine receptor 2A [K04157]
- HTR2B (101655523): 5-hydroxytryptamine receptor 2B [K04157]
- HTR2C (101660797): 5-hydroxytryptamine receptor 2C [K04157]
- HTR4 (101646621): 5-hydroxytryptamine receptor 4 [K04160]
- HTR5A (101638675): 5-hydroxytryptamine receptor 5A [K04161]
- HTR6 (101651163): 5-hydroxytryptamine receptor 6 [K04162]
- HTR7 (101638667): 5-hydroxytryptamine receptor 7 [K04163]
- CACNA1A (101655311): voltage-dependent P/Q-type calcium channel subunit alpha-1A [K04344]
- PRKACA (101645802): cAMP-dependent protein kinase catalytic subunit alpha isoform X2 [K04345; EC 2.7.11.11]
- PRKACB (101649991): cAMP-dependent protein kinase catalytic subunit beta isoform X1 [K04345; EC 2.7.11.11]
- GNG14 (115869515): putative guanine nucleotide-binding protein G(I)/G(S)/G(O) subunit gamma-14 [K04347]
- GNG12 (115870155): guanine nucleotide-binding protein G(I)/G(S)/G(O) subunit gamma-12 [K04347]
- 115872073: putative guanine nucleotide-binding protein G(I)/G(S)/G(O) subunit gamma-14 [K04347]
- BRAF (101657046): serine/threonine-protein kinase B-raf isoform X3 [K04365; EC 2.7.11.1]
- RAF1 (101656360): RAF proto-oncogene serine/threonine-protein kinase isoform X3 [K04366; EC 2.7.11.1]
- MAP2K1 (101650474): dual specificity mitogen-activated protein kinase kinase 1 [K04368; EC 2.7.12.2]
- MAPK3 (101648971): mitogen-activated protein kinase 3 [K04371; EC 2.7.11.24]
- MAPK1 (101661786): mitogen-activated protein kinase 1 [K04371; EC 2.7.11.24]
- 101649379: LOW QUALITY PROTEIN: amyloid-beta precursor protein-like [K04520]
- APP (101656411): amyloid-beta precursor protein isoform X1 [K04520]
- GNAO1 (101660148): guanine nucleotide-binding protein G(o) subunit alpha isoform X1 [K04534]
- GNB1 (101650965): guanine nucleotide-binding protein G(I)/G(S)/G(T) subunit beta-1 [K04536]
- GNB2 (101648866): guanine nucleotide-binding protein G(I)/G(S)/G(T) subunit beta-2 [K04537]
- GNB4 (101642783): guanine nucleotide-binding protein subunit beta-4 [K04538]
- GNB5 (101663735): guanine nucleotide-binding protein subunit beta-5 [K04539]
- GNG3 (115871448): guanine nucleotide-binding protein G(I)/G(S)/G(O) subunit gamma-3 [K04540]
- GNG4 (101643112): guanine nucleotide-binding protein G(I)/G(S)/G(O) subunit gamma-4 [K04541]
- 101659312: guanine nucleotide-binding protein G(I)/G(S)/G(O) subunit gamma-5-like [K04542]
- 101661086: guanine nucleotide-binding protein G(I)/G(S)/G(O) subunit gamma-5 [K04542]
- 115868780: guanine nucleotide-binding protein G(I)/G(S)/G(O) subunit gamma-5-like [K04542]
- 115869401: guanine nucleotide-binding protein G(I)/G(S)/G(O) subunit gamma-5-like [K04542]
- 115869664: guanine nucleotide-binding protein G(I)/G(S)/G(O) subunit gamma-5-like [K04542]
- 115869972: guanine nucleotide-binding protein G(I)/G(S)/G(O) subunit gamma-5 [K04542]
- 115871023: guanine nucleotide-binding protein G(I)/G(S)/G(O) subunit gamma-5-like [K04542]
- 115872076: guanine nucleotide-binding protein G(I)/G(S)/G(O) subunit gamma-5-like [K04542]
- 115873712: guanine nucleotide-binding protein G(I)/G(S)/G(O) subunit gamma-5-like [K04542]
- GNG7 (115873058): guanine nucleotide-binding protein G(I)/G(S)/G(O) subunit gamma-7 [K04543]
- 115868657: guanine nucleotide-binding protein G(I)/G(S)/G(O) subunit gamma-8-like [K04544]
- GNG8 (115870368): guanine nucleotide-binding protein G(I)/G(S)/G(O) subunit gamma-8 [K04544]
- GNG10 (115871976): guanine nucleotide-binding protein G(I)/G(S)/G(O) subunit gamma-10 [K04545]
- GNG11 (101646564): guanine nucleotide-binding protein G(I)/G(S)/G(O) subunit gamma-11 [K04546]
- GNG13 (101653350): guanine nucleotide-binding protein G(I)/G(S)/G(O) subunit gamma-13 [K04547]
- GNGT1 (101646247): guanine nucleotide-binding protein G(T) subunit gamma-T1 [K04548]
- GNGT2 (115872861): guanine nucleotide-binding protein G(I)/G(S)/G(O) subunit gamma-T2 [K04549]
- GNAI2 (101641371): guanine nucleotide-binding protein G(i) subunit alpha-2 isoform X1 [K04630]
- GNAI3 (101643144): guanine nucleotide-binding protein G(i) subunit alpha-3 [K04630]
- GNAI1 (101658651): guanine nucleotide-binding protein G(i) subunit alpha-1 [K04630]
- 101650626: neuroendocrine secretory protein 55 [K04632]
- 101654894: guanine nucleotide-binding protein G(s) subunit alpha [K04632]
- 101637893: guanine nucleotide-binding protein G(q) subunit alpha [K04634]
- HTR3B (101638830): 5-hydroxytryptamine receptor 3B [K04819]
- 101648712: 5-hydroxytryptamine receptor 3C isoform X1 [K04819]
- CACNA1B (101659681): voltage-dependent N-type calcium channel subunit alpha-1B [K04849]
- CACNA1C (101656925): voltage-dependent L-type calcium channel subunit alpha-1C [K04850]
- CACNA1D (101651425): voltage-dependent L-type calcium channel subunit alpha-1D isoform X1 [K04851]
- CACNA1F (101662493): voltage-dependent L-type calcium channel subunit alpha-1F [K04853]
- CACNA1S (101658956): voltage-dependent L-type calcium channel subunit alpha-1S [K04857]
- KCND2 (101653051): potassium voltage-gated channel Shal-related subfamily D member 2 [K04892]
- KCNN2 (101658994): small conductance calcium-activated potassium channel protein 2 [K04943]
- ITPR1 (101654141): inositol 1,4,5-trisphosphate receptor type 1 [K04958]
- ITPR2 (101638553): inositol 1,4,5-trisphosphate receptor type 2 [K04959]
- ITPR3 (101657031): inositol 1,4,5-trisphosphate receptor type 3 [K04960]
- TRPC1 (101646723): transient receptor potential cation channel subfamily C member 1 [K04964]
- KCNJ3 (101659107): G protein-activated inward rectifier potassium channel 1 isoform X1 [K04997]
- KCNJ5 (101662711): G protein-activated inward rectifier potassium channel 4 [K04999]
- KCNJ6 (101658189): G protein-activated inward rectifier potassium channel 2 [K05000]
- SLC6A4 (101646904): solute carrier family 6 (neurotransmitter transporter, serotonin) member 4 [K05037]
- GABRB2 (101642089): gamma-aminobutyric acid receptor subunit beta [K05181]
- GABRB1 (101662135): gamma-aminobutyric acid receptor subunit beta [K05181]
- GABRB3 (101662304): gamma-aminobutyric acid receptor subunit beta [K05181]
- PLCB1 (101647679): 1-phosphatidylinositol 4,5-bisphosphate phosphodiesterase beta-1 [K05858; EC 3.1.4.11]
- 101650582: 1-phosphatidylinositol 4,5-bisphosphate phosphodiesterase beta-2 [K05858; EC 3.1.4.11]
- PLCB3 (101651304): 1-phosphatidylinositol 4,5-bisphosphate phosphodiesterase beta-3 isoform X1 [K05858; EC 3.1.4.11]
- PLCB4 (101656854): 1-phosphatidylinositol 4,5-bisphosphate phosphodiesterase beta-4 isoform X3 [K05858; EC 3.1.4.11]
- 101650213: cytochrome P450 2C23-like [K07413; EC 1.14.14.1]
- 101650523: cytochrome P450 2C23-like [K07413; EC 1.14.14.1]
- 101655109: cytochrome P450 2C21-like [K07413; EC 1.14.14.1]
- 101655637: cytochrome P450 2C14-like [K07413; EC 1.14.14.1]
- 101655958: cytochrome P450 2C18-like [K07413; EC 1.14.14.1]
- 101653633: cytochrome P450 2D14 isoform X1 [K07414; EC 1.14.14.1]
- 101654377: cytochrome P450 2D15-like [K07414; EC 1.14.14.1]
- 101644960: cytochrome P450 2J2-like [K07418; EC 1.14.14.1, 1.14.14.73, 1.14.14.74, 1.14.14.75]
- 101645270: cytochrome P450 2J2-like [K07418; EC 1.14.14.1, 1.14.14.73, 1.14.14.74, 1.14.14.75]
- 101645590: cytochrome P450 2J2-like [K07418; EC 1.14.14.1, 1.14.14.73, 1.14.14.74, 1.14.14.75]
- 101652047: cytochrome P450 4X1 [K07428; EC 1.14.14.1]
- GNB3 (101664254): guanine nucleotide-binding protein G(I)/G(S)/G(T) subunit beta-3 [K07825]
- GNG2 (115868702): guanine nucleotide-binding protein G(I)/G(S)/G(O) subunit gamma-2 [K07826]
- KRAS (101639926): GTPase KRas isoform X3 [K07827]
- 101649328: GTPase NRas-like [K07828]
- NRAS (101653520): GTPase NRas [K07828]
- RAPGEF3 (101663954): rap guanine nucleotide exchange factor 3 [K08014]
- 101660183: arachidonate 12-lipoxygenase (R-type) [K08021; EC 1.13.11.-]
- ADCY5 (101646822): adenylate cyclase type 5 [K08045; EC 4.6.1.1]
- SLC18A1 (101646272): chromaffin granule amine transporter isoform X1 [K08155]
- SLC18A2 (101649375): synaptic vesicular amine transporter [K08155]
- ARAF (101648298): serine/threonine-protein kinase A-Raf isoform X1 [K08845; EC 2.7.11.1]
- PTGS2 (101653785): prostaglandin G/H synthase 2 [K11987; EC 1.14.99.1]
- PLA2G4E (101643951): cytosolic phospholipase A2 epsilon isoform X1 [K16342; EC 3.1.1.4]
- PLA2G4D (101644594): cytosolic phospholipase A2 delta [K16342; EC 3.1.1.4]
- PLA2G4F (101645229): cytosolic phospholipase A2 zeta [K16342; EC 3.1.1.4]
- PLA2G4A (101653474): cytosolic phospholipase A2 [K16342; EC 3.1.1.4]
- PRKCB (101657103): protein kinase C beta type [K19662; EC 2.7.11.13]
- PRKCG (101651846): protein kinase C gamma type [K19663; EC 2.7.11.13]
- DUSP1 (101661665): dual specificity protein phosphatase 1 [K21278; EC 3.1.3.16, 3.1.3.48]

This pathway is Serotonergic synapse - Echinops telfairi (small Madagascar hedgehog).
KEGG pathway etf04726
Class: Organismal Systems > Nervous system
